2447885.3 (emmamglass/ProbioticsAndWomensHealth): Pantothenate and CoA biosynthesis
Organism: Bacteroides faecalis
12 reactions and 12 genes.
The model file names no subsystems; reactions are grouped by the subsystem or pathway that their identifiers have in BiGG, VMH, KEGG or MetaCyc, so a group may be only a fragment of its pathway.
The model names genes by KEGG entries, such as bxy:BXY_35010. These are probably homologs, not this organism's own genes.

1. ATP:pantothenate 4'-phosphotransferase (rxn02128_c), EC 2.7.1.33, 2.7.1.34
   Pantetheine + ATP <-> Phosphopantetheine + ADP + H+  (cytosol)
   Genes: bxy:BXY_35010

2. Pantetheine-Phosphate Adenylyltransferase (rxn32643_c), EC 2.7.7.3
   Phosphopantetheine + ATP -> Dephospho-CoA + PPi  (cytosol)
   Genes: bcae:A4V03_17765

3. Dephospho-Coa Kinase (rxn33067_c), EC 2.7.1.24
   ATP + Dephospho-CoA -> ADP + CoA + H+  (cytosol)
   Genes: pdt:Prede_1602 or bcac:CGC64_09070

4. ATP:pantothenate 4'-phosphotransferase (rxn12510_c), EC 2.7.1.33
   PAN + ATP <-> 4-phosphopantothenate + ADP + H+  (cytosol)
   Genes: bxy:BXY_35010

5. (R)-4'-Phosphopantothenate:L-Cysteine Ligase (rxn09177_c), EC 6.3.2.5
   4-phosphopantothenate + CTP + L-Cysteine -> PPi + CMP + 2 H+ + (R)-4'-Phosphopantothenoyl-L-cysteine  (cytosol)
   Genes: boa:Bovatus_01395

6. ATP:pantothenate 4'-phosphotransferase (rxn03047_c), EC 2.7.1.33
   N-Pantothenoylcysteine + ATP <-> (R)-4'-Phosphopantothenoyl-L-cysteine + ADP + H+  (cytosol)
   Genes: bxy:BXY_35010

7. N-[(R)-4'-Phosphopantothenoyl]-L-cysteine carboxy-lyase (rxn02341_c), EC 4.1.1.36
   (R)-4'-Phosphopantothenoyl-L-cysteine + H+ -> CO2 + Phosphopantetheine  (cytosol)
   Genes: boa:Bovatus_01395

8. (R)-Pantoate:NADP+ 2-oxidoreductase (rxn37906_c), EC 1.1.1.169
   Pantoate + NADP <-> 2-Dehydropantoate + NADPH + H+  (cytosol)
   Genes: sdz:Asd1617_00381 or bcac:CGC64_03260

9. Acetolactate Synthase (rxn33164_c), EC 2.2.1.6
   2 Pyruvate + H+ -> CO2 + ALCTT  (cytosol)
   Genes: bth:BT_2076 or btho:Btheta7330_00966

10. 2,3-Dihydroxy-3-Methylbutanoate:Nadp+ Oxidoreductase (Isomerizing) (rxn33637_c), EC 1.1.1.86
   ALCTT + NADPH + H+ <-> 2,3-Dihydroxy-isovalerate + NADP  (cytosol)
   Genes: btho:Btheta7330_00969

11. 2,3-Dihydroxy-3-methylbutanoate hydro-lyase (rxn32553_c), EC 4.2.1.9
   2,3-Dihydroxy-isovalerate -> H2O + 3-Methyl-2-oxobutanoate  (cytosol)
   Genes: bcac:CGC64_18255

12. CoA:apo-[acyl-carrier-protein] pantetheinephosphotransferase (rxn06023_c), EC 2.7.8.-, 2.7.8.7
   apo-ACP + CoA <-> Adenosine 3-5-bisphosphate + ACP  (cytosol)
   Genes: boa:Bovatus_01576

Genes: bcae:A4V03_17765, bxy:BXY_35010, sdz:Asd1617_00381, bcac:CGC64_03260, pdt:Prede_1602, bcac:CGC64_09070, btho:Btheta7330_00969, bth:BT_2076, btho:Btheta7330_00966, bcac:CGC64_18255, boa:Bovatus_01395, boa:Bovatus_01576